Carbohydrate-active enzymes of one genome, by CAZy family (locus or protein name [GenBank protein]).
Glycoside Hydrolases (GH) in 18 proteins; GlycosylTransferases (GT) in 18 proteins; Polysaccharide Lyases (PL) in 3 proteins; Carbohydrate Esterases (CE) in 5 proteins; Carbohydrate-Binding Modules (CBM) in 11 proteins

GH2 (1): CV093_18170 [QGS69505.1]
GH3 (5): CV093_02585 (NagZ) (fragment) [QGS67980.1]; CV093_08595 (fragment) [QGS68566.1]; CV093_15335 [QGS69198.1]; CV093_21095 (fragment) [QGS69806.1]; CV093_08590 (fragment) [QGS68565.1]
GH4 (2): CV093_18225 [QGS69513.1]; CV093_16660 (fragment) [QGS69333.1]
GH13 (3): CV093_20795 (fragment) [QGS69775.1]; CV093_20790 (fragment) [QGS69774.1]; CV093_20785 (fragment) [QGS69773.1]
GH18+CE4 (1): CV093_07520 [QGS68451.1]
GH23 (1): CV093_12990 [QGS68992.1]
GH79 (1): CV093_06150 [QGS68324.1]
GH171 (1): CV093_15340 [QGS69199.1]
GT2 (3): CV093_02070 [QGS67936.1]; CV093_07525 (fragment) [QGS68452.1]; CV093_19760 (fragment) [QGS69684.1]
GT4 (8): CV093_18685 (fragment) [QGS69572.1]; CV093_19785 [QGS69685.1]; CV093_18720 (fragment) [QGS69575.1]; CV093_19830 [QGS69689.1]; CV093_18675 (fragment) [QGS69570.1]; CV093_18730 (fragment) [QGS69577.1]; CV093_18680 (fragment) [QGS69571.1]; CV093_18725 (fragment) [QGS69576.1]
GT26 (2): CV093_18560 (fragment) [QGS69549.1]; CV093_18555 (fragment) [QGS69548.1]
GT28 (4): CV093_08430 (fragment) [QGS68546.1]; CV093_15440 (fragment) [QGS69206.1]; CV093_15435 (fragment) [QGS69205.1]; CV093_08425 (fragment) [QGS68545.1]
GT119 (1): CV093_03425 [QGS68046.1]
PL44 (2): CV093_21090 (fragment) [QGS69805.1]; CV093_21085 (fragment) [QGS69994.1]
PLnc (1): CV093_18655 (fragment) [QGS69567.1]
CE4 (2): CV093_03505 [QGS68055.1]; CV093_01030 (PdaB) [QGS67842.1]
CE7 (1): CV093_18380 (fragment) [QGS69529.1]
CE9 (1): CV093_18325 (NagA) [QGS69521.1]
CBM41 (1): CV093_20780 [QGS69772.1]
CBM41+GH13 (1): CV093_20800 (fragment) [QGS69776.1]
CBM48+GH13 (1): CV093_01870 (PulA) [QGS69849.1]
CBM50 (5): CV093_20205 (SafA) [QGS69718.1]; CV093_01440 [QGS69848.1]; CV093_20100 [QGS69717.1]; CV093_12620 (SafA) [QGS68953.1]; CV093_12730 (SpoviD) [QGS68961.1]
CBM50+CBM50 (1): CV093_08605 [QGS68568.1]
CBM50+CBM50+CBM50 (1): CV093_17600 [QGS69441.1]
CBM50+CBM50+GH18 (1): CV093_00130 [QGS67750.1]

The entry described above is Oceanobacillus sp. 143.